MapMan bin: Phytohormone action > jasmonic acid > biosynthesis > phospholipase A (DAD1)
Species: Carica papaya
Database: MapMan bin assignment (PLAZA 5.0)
Identifier: 11.7.1.1
Parent bin: Phytohormone action > jasmonic acid > biosynthesis

Genes assigned to this bin (1):
- Cpa.g.sc22.75
